Organism: Maritalea myrionectae. Proteins placed by automatic annotation (unreviewed entries).

Sub-pathway: UDP-alpha-D-glucuronate from UDP-alpha-D-glucose
Step 1 of 1: UDP-glucose 6-dehydrogenase (EC 1.1.1.22). Genes: MXMO3_01621 (A0A2R4MDR6), MXMO3_03736 (A0A2R4MJR6)
  UDP-alpha-D-glucose + 2 NAD(+) + H2O = UDP-alpha-D-glucuronate + 2 NADH + 3 H(+) [RHEA:23596]

Pathway: UDP-alpha-D-glucuronate biosynthesis (nucleotide-sugar biosynthesis) in Maritalea myrionectae.
